RNA polymerase - Borreliella andersonii
KEGG pathway band03020
Organism: Borreliella andersonii (Prokaryotes > Bacteria > Spirochaetota > Borreliella)
Genes are placed on KEGG's reference pathway by orthology. The organism may not use every step.
Only part of this genome's gene assignments is listed here.
Class: Genetic Information Processing > Transcription

Genes
- rpoB (QIA45_01900): DNA-directed RNA polymerase subunit beta [K03043; EC 2.7.7.6]
- rpoC (QIA45_01895): DNA-directed RNA polymerase subunit beta' [K03046; EC 2.7.7.6]
